Exchange and demand reactions in Mycetocola reblochoni REB411
Subsystem of EMBL GEMs Mycetocola reblochoni REB411, a genome-scale metabolic model of Mycetocola reblochoni REB411. It holds 136 reactions.

Boundary reactions, extracellular space, both ways: H2O; H+; 2-Phosphoglycolate; L-Leucine; 3 Hydroxyphenylacetic acid; L-alanine-D-glutamate-meso-2,6-diaminoheptanedioate; Chloride; L-alanine-D-glutamate-meso-2,6-diaminoheptanedioate-D-alanine; 5-Dehydro-D-gluconate; 5-Methylthio-D-ribose; Dextrin; L-Arabinose; L Arabinitol; 4-Aminobutanoate; Acetaldehyde; Choline; Phosphate; Ammonium; Adenine; L-Malate; D-Alanyl-D-alanine; L-Asparagine; D-Alanine; L-Glutamine; L-Threonine; L-Arginine; Cys-Gly; N-Acetyl-D-glucosamine(anhydrous)N-Acetylmuramic acid; D Arabinose; Fe3+; L-Lysine; Ornithine; Potassium; L-Proline; Beta-Alanine; Cellobiose; R R 2 3 Butanediol; Butanesulfonate; Butyrate (n-C4:0); Calcium; Citrate; Magnesium; Mn2+; Co2+; Zinc; Succinate; Formate; CO2; L-Carnitine; Cu2+; Cyanate; O2; L-Glutamate; Cytidine; Diacetyl; Decanoate (n-C10:0); D-Galacturonate; Hexadecenoate (n-C16:1); Ethanolamine; Ethanesulfonate; Ethanesulfonate; Fe2+; Enterochelin; Fe-enterobactin; Folate; D-Fructose; Fumarate; D-Galactose; D-Galactarate; D-Gluconate; D Gluconate; D-Glucarate; D-Glucuronate; Beta-1,3/1,4-glucan (Barley, n=6, Glc beta1->3,4 Glc); Beta-1,3/1,4-glucan (Barley, n=4, Glc beta1->3,4 Glc); Glycine betaine; Glycolate; Glycerol; Guanine; Hydrogen sulfide; Protoheme; L-Histidine; 4-Hydroxyphenylacetate; Hypoxanthine; Hexanoate (n-C6:0); L-Idonate; L-Isoleucine; Myo-Inositol; Isethionic acid; Isethionate; Lactose; L-Lactate; Laminaribiose; Maltoheptaose; Two linked disacharide pentapeptide murein units (uncrosslinked, middle of chain); Two disacharide linked murein units, pentapeptide crosslinked tetrapeptide (A2pm->D-ala) (middle of chain); Two disacharide linked murein units, pentapeptide corsslinked tripeptide (A2pm->A2pm) (middle of chain); Three linked disacharide pentapeptide murein units (uncrosslinked, middle of chain); Three disacharide linked murein units (pentapeptide crosslinked tetrapeptide (A2pm->D-ala) tetrapeptide corsslinked tetrapeptide (A2pm->D-ala)) (middle of chain); Melibiose; L-Methionine; D-Mannitol; Undecaprenyl-diphospho-N-acetylmuramoyl-(N-acetylglucosamine)-L-ala-D-glu-meso-2,6-diaminopimeloyl-D-ala-D-ala; Undecaprenyl diphosphate; Methanesulfonate; NMN; Nitrite; UMP; Nitrate; Nitric oxide; Undecaprenyl diphosphate galactose-rhamnose-mannose-abequose-acetyl; Octanoate (n-C8:0); Phenylacetic acid; (R)-Pantothenate; L-Prolinylglycine; Putrescine; Sulfate; Urate; L-Valine; Raffinose; Spermidine; D-Ribose; Salmochelin-S4-Fe-III; Salmochelin-S4; D-Sorbitol; Shikimate; Sucrose; Sulfoacetate; L-tartrate; Thiamin; Tetradecenoate (n-C14:1); Uracil; Xanthine; Xylotriose; D-Xylose; Xylobiose.